Organism: Streptomyces jumonjinensis. Proteins placed by automatic annotation (unreviewed entries).

Other members. Genes: rfbD (FF041_21340, A0A646KKQ2)

Pathway: dTDP-L-rhamnose biosynthesis (carbohydrate biosynthesis) in Streptomyces jumonjinensis.
